Guanine degradation in Comamonas piscis

Class: Purine metabolism. Proteins placed by automatic annotation (unreviewed entries).

Sub-pathway: xanthine from guanine
Step 1 of 1: guanine deaminase (EC 3.5.4.3). Genes: guaD (HS961_08480, A0A7G5EFU8)
  guanine + H2O + H(+) = xanthine + NH4(+) [RHEA:14665]
